Organism: Durio zibethinus
Source: MapMan bin assignment (PLAZA 5.0)

Genes assigned to this bin (2):
- Duzib084G1213
- Duzib205G1996

MapMan bin: Cell cycle organisation > DNA replication > elongation > DNA polymerase alpha complex > primase component POLA4
Identifier: 13.2.3.1.4
Parent bin: Cell cycle organisation > DNA replication > elongation > DNA polymerase alpha complex
